allantoin degradation to ureidoglycolate II (ammonia producing)

Organism: Oryza punctata
Source: OpunctataCyc enzyme list, placed on PMN pathways by enzyme name (computationally predicted pathway/genome database)

Identifier: PWY-5698
Pathway class: Allantoin Degradation
Part of: allantoin degradation to glyoxylate II
Evidence in the reference record: experimental

Summary (from the reference record of this pathway):
Many organisms that degrade (S)-(+)-allantoin do so with the concomitant production of ammonia. There are two steps in which ammonia can form during allantoin degradation, and the first of them is the conversion of allantoate to (S)-ureidoglycolate by the enzyme allantoate amidohydrolase, which occurs via the intermediate a (-)-ureidoglycine. Other organisms can perform this conversion in a single step with production of urea (see allantoin degradation to ureidoglycolate I (urea producing)).

Steps:
1. (S)-(+)-allantoin [out] + H+ [out] => (S)-(+)-allantoin [in] + H+ [in] (TRANS-RXN0-444; location: inner membrane (sensu Gram-negative Bacteria))
   no enzyme is linked to this step in the database
2. (S)-(+)-allantoin + H2O => H+ + allantoate (EC 3.5.2.5; ALLANTOINASE-RXN)
   enzyme: allantoinase, encoded by OPUNC04G27410
3. 2 H+ + allantoate + H2O => (S)-ureidoglycine + ammonium + CO2 (EC 3.5.3.9; ALLANTOATE-DEIMINASE-RXN)
   enzyme: allantoate amidohydrolase, encoded by OPUNC06G21710
4. (S)-ureidoglycine + H2O => (S)-ureidoglycolate + ammonium (EC 3.5.3.26; URUR-RXN)
   enzyme: (S)-ureidoglycine aminohydrolase, encoded by OPUNC07G13860

Genes (3): OPUNC04G27410, OPUNC06G21710, OPUNC07G13860
